Organism: Brachypodium distachyon
Source: PlantRegMap
Method: promoter scan with the factor's binding motif, no further support

Genes with the motif in their promoter (478):
Bradi1g01030 Bradi1g02570 Bradi1g03520 Bradi1g03530 Bradi1g04010 Bradi1g04140 Bradi1g04330 Bradi1g04870 Bradi1g05328 Bradi1g05490 Bradi1g06090 Bradi1g06270 Bradi1g06320 Bradi1g07253 Bradi1g09010 Bradi1g10660 Bradi1g10760 Bradi1g11010 Bradi1g11630 Bradi1g11837 Bradi1g13560 Bradi1g14346 Bradi1g14425 Bradi1g14556 Bradi1g15920
Bradi1g17090 Bradi1g17590 Bradi1g18210 Bradi1g18295 Bradi1g19310 Bradi1g21990 Bradi1g22290 Bradi1g22490 Bradi1g22671 Bradi1g22980 Bradi1g23640 Bradi1g24811 Bradi1g26771 Bradi1g27210 Bradi1g29022 Bradi1g29611 Bradi1g29622 Bradi1g29947 Bradi1g30040 Bradi1g30113 Bradi1g30400 Bradi1g31050 Bradi1g34087 Bradi1g34110 Bradi1g35173
Bradi1g36400 Bradi1g36630 Bradi1g37898 Bradi1g38090 Bradi1g38321 Bradi1g38813 Bradi1g39290 Bradi1g43252 Bradi1g43580 Bradi1g44550 Bradi1g44665 Bradi1g44675 Bradi1g45193 Bradi1g45210 Bradi1g45642 Bradi1g45770 Bradi1g45886 Bradi1g46540 Bradi1g47050 Bradi1g47067 Bradi1g48560 Bradi1g49047 Bradi1g49050 Bradi1g49497 Bradi1g49670
Bradi1g49950 Bradi1g49960 Bradi1g50520 Bradi1g51507 Bradi1g51520 Bradi1g52210 Bradi1g52280 Bradi1g52285 Bradi1g52400 Bradi1g52440 Bradi1g54270 Bradi1g54680 Bradi1g54787 Bradi1g55250 Bradi1g55272 Bradi1g55775 Bradi1g56458 Bradi1g56850 Bradi1g57457 Bradi1g57860 Bradi1g58080 Bradi1g58190 Bradi1g58606 Bradi1g58609 Bradi1g59053
Bradi1g60006 Bradi1g60882 Bradi1g62350 Bradi1g63837 Bradi1g65270 Bradi1g68600 Bradi1g70185 Bradi1g72000 Bradi1g72650 Bradi1g75470 Bradi1g75750 Bradi1g76570 Bradi1g77887 Bradi1g77955 Bradi2g00350 Bradi2g00381 Bradi2g00443 Bradi2g00600 Bradi2g00787 Bradi2g01590 Bradi2g02340 Bradi2g02827 Bradi2g02984 Bradi2g02990 Bradi2g03108
Bradi2g03480 Bradi2g05177 Bradi2g05246 Bradi2g05890 Bradi2g06430 Bradi2g07543 Bradi2g07865 Bradi2g07975 Bradi2g08430 Bradi2g08440 Bradi2g09085 Bradi2g09380 Bradi2g10950 Bradi2g11216 Bradi2g11942 Bradi2g12010 Bradi2g12228 Bradi2g12920 Bradi2g12980 Bradi2g13690 Bradi2g13856 Bradi2g14400 Bradi2g16810 Bradi2g17330 Bradi2g17371
Bradi2g18491 Bradi2g18530 Bradi2g18650 Bradi2g18660 Bradi2g18877 Bradi2g19030 Bradi2g19040 Bradi2g20510 Bradi2g20720 Bradi2g20780 Bradi2g20897 Bradi2g21400 Bradi2g21407 Bradi2g22505 Bradi2g23070 Bradi2g23120 Bradi2g23193 Bradi2g23413 Bradi2g23761 Bradi2g23996 Bradi2g24880 Bradi2g25030 Bradi2g25076 Bradi2g25078 Bradi2g25400
Bradi2g26121 Bradi2g27440 Bradi2g27745 Bradi2g27862 Bradi2g27900 Bradi2g28095 Bradi2g30220 Bradi2g30552 Bradi2g30987 Bradi2g31570 Bradi2g32210 Bradi2g32600 Bradi2g34110 Bradi2g34687 Bradi2g35578 Bradi2g35707 Bradi2g36000 Bradi2g36095 Bradi2g36340 Bradi2g36410 Bradi2g36417 Bradi2g36640 Bradi2g36647 Bradi2g36770 Bradi2g36970
Bradi2g37350 Bradi2g37621 Bradi2g38250 Bradi2g39041 Bradi2g39530 Bradi2g40000 Bradi2g40110 Bradi2g40500 Bradi2g41180 Bradi2g41187 Bradi2g41270 Bradi2g41807 Bradi2g42312 Bradi2g42372 Bradi2g42633 Bradi2g42880 Bradi2g44205 Bradi2g44340 Bradi2g44450 Bradi2g44864 Bradi2g45786 Bradi2g46390 Bradi2g47474 Bradi2g47780 Bradi2g48414
Bradi2g53411 Bradi2g53910 Bradi2g55930 Bradi2g56190 Bradi2g56380 Bradi2g56920 Bradi2g57250 Bradi2g57664 Bradi2g57777 Bradi2g57945 Bradi2g58850 Bradi2g59047 Bradi2g59127 Bradi2g59802 Bradi2g61400 Bradi2g61410 Bradi2g61980 Bradi3g00300 Bradi3g00690 Bradi3g01240 Bradi3g01270 Bradi3g02000 Bradi3g02087 Bradi3g03150 Bradi3g05697
Bradi3g05800 Bradi3g05880 Bradi3g06546 Bradi3g06590 Bradi3g06840 Bradi3g07897 Bradi3g10737 Bradi3g10865 Bradi3g11460 Bradi3g11583 Bradi3g13450 Bradi3g14170 Bradi3g14778 Bradi3g16103 Bradi3g16990 Bradi3g17000 Bradi3g18500 Bradi3g18652 Bradi3g19477 Bradi3g20677 Bradi3g21461 Bradi3g22502 Bradi3g23380 Bradi3g25669 Bradi3g27570
Bradi3g27753 Bradi3g28003 Bradi3g28583 Bradi3g29120 Bradi3g29333 Bradi3g29470 Bradi3g29797 Bradi3g30277 Bradi3g30547 Bradi3g30580 Bradi3g30647 Bradi3g31350 Bradi3g32140 Bradi3g32910 Bradi3g34040 Bradi3g34127 Bradi3g34410 Bradi3g34524 Bradi3g35162 Bradi3g35510 Bradi3g35830 Bradi3g37290 Bradi3g37317 Bradi3g37321 Bradi3g38167
Bradi3g38325 Bradi3g38870 Bradi3g38980 Bradi3g39610 Bradi3g40190 Bradi3g40230 Bradi3g40610 Bradi3g41180 Bradi3g41190 Bradi3g41850 Bradi3g43890 Bradi3g44770 Bradi3g45530 Bradi3g45643 Bradi3g46100 Bradi3g46110 Bradi3g46430 Bradi3g46570 Bradi3g46657 Bradi3g46810 Bradi3g48965 Bradi3g48990 Bradi3g50320 Bradi3g50960 Bradi3g51040
Bradi3g51680 Bradi3g52102 Bradi3g52447 Bradi3g53350 Bradi3g53740 Bradi3g54090 Bradi3g54160 Bradi3g54380 Bradi3g54564 Bradi3g54940 Bradi3g55150 Bradi3g55490 Bradi3g55780 Bradi3g55900 Bradi3g55905 Bradi3g57342 Bradi3g57380 Bradi3g57510 Bradi3g57600 Bradi3g59470 Bradi3g59670 Bradi3g60352 Bradi3g60956 Bradi3g61050 Bradi4g00760
Bradi4g00940 Bradi4g02500 Bradi4g02740 Bradi4g03160 Bradi4g03530 Bradi4g03680 Bradi4g05690 Bradi4g05856 Bradi4g07085 Bradi4g07160 Bradi4g09157 Bradi4g09920 Bradi4g10030 Bradi4g10051 Bradi4g10207 Bradi4g10387 Bradi4g10550 Bradi4g10660 Bradi4g10663 Bradi4g11651 Bradi4g12120 Bradi4g12131 Bradi4g12255 Bradi4g13200 Bradi4g15000
Bradi4g15360 Bradi4g16065 Bradi4g16116 Bradi4g18363 Bradi4g18938 Bradi4g22203 Bradi4g22656 Bradi4g22805 Bradi4g23268 Bradi4g23417 Bradi4g23610 Bradi4g24180 Bradi4g24463 Bradi4g26125 Bradi4g26130 Bradi4g26790 Bradi4g26955 Bradi4g27376 Bradi4g27590 Bradi4g28292 Bradi4g28966 Bradi4g29280 Bradi4g30260 Bradi4g30660 Bradi4g31150
Bradi4g31417 Bradi4g31540 Bradi4g31930 Bradi4g32280 Bradi4g32846 Bradi4g33020 Bradi4g33168 Bradi4g33820 Bradi4g34360 Bradi4g34450 Bradi4g35296 Bradi4g35363 Bradi4g35557 Bradi4g35880 Bradi4g36085 Bradi4g37715 Bradi4g38560 Bradi4g38740 Bradi4g39137 Bradi4g39640 Bradi4g39790 Bradi4g40040 Bradi4g40067 Bradi4g40517 Bradi4g41488
Bradi4g41628 Bradi4g41696 Bradi4g41820 Bradi4g41920 Bradi4g42422 Bradi4g42649 Bradi4g43061 Bradi4g43650 Bradi4g44490 Bradi4g44675 Bradi4g45100 Bradi4g45325 Bradi5g00444 Bradi5g00770 Bradi5g02214 Bradi5g03075 Bradi5g05158 Bradi5g06628 Bradi5g07870 Bradi5g08107 Bradi5g08363 Bradi5g08372 Bradi5g08816 Bradi5g08820 Bradi5g08865
Bradi5g08868 Bradi5g09290 Bradi5g10225 Bradi5g10432 Bradi5g10670 Bradi5g11340 Bradi5g11916 Bradi5g12227 Bradi5g12714 Bradi5g13330 Bradi5g13537 Bradi5g13550 Bradi5g13700 Bradi5g13790 Bradi5g13800 Bradi5g14290 Bradi5g14298 Bradi5g16160 Bradi5g17045 Bradi5g18397 Bradi5g19600 Bradi5g19831 Bradi5g20940 Bradi5g22100 Bradi5g24311
Bradi5g25152 Bradi5g25767 Bradi5g27580

Regulon: Bradi2g06890 targets
